Organism: Salibaculum griseiflavum. Proteins placed by automatic annotation (unreviewed entries).

Sub-pathway: UDP-alpha-D-glucuronate from UDP-alpha-D-glucose
Step 1 of 1: UDP-glucose 6-dehydrogenase (EC 1.1.1.22). Genes: DFK10_11455 (A0A2V1P4S4)
  UDP-alpha-D-glucose + 2 NAD(+) + H2O = UDP-alpha-D-glucuronate + 2 NADH + 3 H(+) [RHEA:23596]

Pathway: UDP-alpha-D-glucuronate biosynthesis (nucleotide-sugar biosynthesis) in Salibaculum griseiflavum.
